Organism: Halorubrum hochstenium ATCC 700873. Proteins placed by automatic annotation (unreviewed entries).

Sub-pathway: (S)-tetrahydrodipicolinate from L-aspartate
Step 1 of 4: aspartate kinase (EC 2.7.2.4). Genes: C467_11869 (M0F306)
  L-aspartate + ATP = 4-phospho-L-aspartate + ADP [RHEA:23776]
Step 3 of 4: 4-hydroxy-tetrahydrodipicolinate synthase (EC 4.3.3.7). Genes: dapA (C467_02781, M0FIU9)
  L-aspartate 4-semialdehyde + pyruvate = (2S,4S)-4-hydroxy-2,3,4,5-tetrahydrodipicolinate + H2O + H(+) [RHEA:34171]
Step 4 of 4: 4-hydroxy-tetrahydrodipicolinate reductase (EC 1.17.1.8). Genes: dapB (C467_02776, M0FJ08)
  (S)-2,3,4,5-tetrahydrodipicolinate + NADP(+) + H2O = (2S,4S)-4-hydroxy-2,3,4,5-tetrahydrodipicolinate + NADPH + H(+) [RHEA:35331]
  (S)-2,3,4,5-tetrahydrodipicolinate + NAD(+) + H2O = (2S,4S)-4-hydroxy-2,3,4,5-tetrahydrodipicolinate + NADH + H(+) [RHEA:35323]

Sub-pathway: DL-2,6-diaminopimelate from LL-2,6-diaminopimelate
Step 1 of 1: diaminopimelate epimerase (EC 5.1.1.7). Genes: dapF (C467_02761, M0FKW8)
  (2S,6S)-2,6-diaminopimelate = meso-2,6-diaminopimelate [RHEA:15393]

Sub-pathway: L-lysine from DL-2,6-diaminopimelate
Step 1 of 1: diaminopimelate decarboxylase (EC 4.1.1.20). Genes: lysA (C467_02766, M0FKU1)
  meso-2,6-diaminopimelate + H(+) = L-lysine + CO2 [RHEA:15101]

Pathway: L-lysine biosynthesis via DAP pathway (amino-acid biosynthesis) in Halorubrum hochstenium ATCC 700873.
